A KEGG organism pathway
Organism: Pseudonaja textilis (eastern brown snake) (Eukaryotes > Animals > Reptiles > Squamata)
The steps and any description are KEGG's general ones. This genome's genes are matched to them by orthology.

Genes:
CDK7 (113444947): cyclin-dependent kinase 7 [K02202; EC 2.7.11.22, 2.7.11.23]
POLE (113448627): DNA polymerase epsilon subunit 1 [K02324; EC 2.7.7.7]
POLE2 (113435154): DNA polymerase epsilon subunit 2 [K02325; EC 2.7.7.7]
POLE3 (113443903): DNA polymerase epsilon subunit 3 [K02326; EC 2.7.7.7]
POLD1 (113442900): DNA polymerase delta catalytic subunit [K02327; EC 2.7.7.7]
POLD2 (113447730): DNA polymerase delta subunit 2 [K02328]
POLR2A (113451332): DNA-directed RNA polymerase II subunit RPB1 [K03006; EC 2.7.7.6]
POLR2L (113440368): DNA-directed RNA polymerases I, II, and III subunit RPABC5 [K03007]
113443681: DNA-directed RNA polymerases I, II, and III subunit RPABC5 [K03007]
POLR2J (113441623): DNA-directed RNA polymerase II subunit RPB11 [K03008]
POLR2K (113438221): DNA-directed RNA polymerases I, II, and III subunit RPABC4 [K03009]
POLR2B (113452148): DNA-directed RNA polymerase II subunit RPB2 [K03010; EC 2.7.7.6]
POLR2C (113445358): DNA-directed RNA polymerase II subunit RPB3 [K03011]
POLR2D (113436730): DNA-directed RNA polymerase II subunit RPB4 [K03012]
POLR2E (113435244): DNA-directed RNA polymerases I, II, and III subunit RPABC1 [K03013]
POLR2F (113433470): DNA-directed RNA polymerases I, II, and III subunit RPABC2 [K03014]
POLR2H (113448260): DNA-directed RNA polymerases I, II, and III subunit RPABC3 [K03016]
POLR2I (113445940): DNA-directed RNA polymerase II subunit RPB9 [K03017]
GTF2H1 (113440253): transcription initiation factor TFIIH subunit 1 [K03141]
GTF2H2 (113447889): transcription initiation factor TFIIH subunit 2 [K03142]
GTF2H3 (113448607): transcription initiation factor TFIIH subunit 3 [K03143]
GTF2H4 (113449641): transcription initiation factor TFIIH subunit 4 [K03144]
POLD3 (113453011): DNA polymerase delta subunit 3 [K03504]
POLD4 (113453504): LOW QUALITY PROTEIN: DNA polymerase delta subunit 4 [K03505]
RBX1 (113433975): E3 ubiquitin-protein ligase RBX1 [K03868; EC 2.3.2.32]
PCNA (113445809): proliferating cell nuclear antigen [K04802]
CCNH (113448231): cyclin H [K06634]
RPA1 (113450011): replication protein A 70 kDa DNA-binding subunit isoform X1 [K07466]
DDB2 (113441052): DNA damage-binding protein 2 [K10140]
ERCC8 (113447043): DNA excision repair protein ERCC-8 [K10570]
CUL4B (113452456): cullin-4B [K10609]
DDB1 (113449121): DNA damage-binding protein 1 [K10610]
RPA2 (113437447): replication protein A 32 kDa subunit [K10739]
RPA3 (113440120): replication protein A 14 kDa subunit [K10740]
LIG1 (113448488): DNA ligase 1 isoform X1 [K10747; EC 6.5.1.1, 6.5.1.6, 6.5.1.7]
RFC1 (113435789): replication factor C subunit 1 [K10754]
RFC4 (113439731): replication factor C subunit 4 [K10755]
113452423: replication factor C subunit 2-like [K10755]
RFC2 (113452424): replication factor C subunit 2-like [K10755]
RFC3 (113441724): replication factor C subunit 3 [K10756]
RFC5 (113448072): replication factor C subunit 5 [K10756]
XPC (113451687): xeroderma pigmentosum group C-complementing protein [K10838]
RAD23A (113446874): UV excision repair protein RAD23 [K10839]
RAD23B (113448033): UV excision repair protein RAD23 [K10839]
CETN2 (113437837): centrin-2 [K10840]
113446837: centrin-2-like [K10840]
ERCC6 (113449396): DNA excision repair protein ERCC-6 [K10841]
MNAT1 (113435078): CDK-activating kinase assembly factor MAT1 [K10842]
ERCC3 (113441146): DNA excision repair protein ERCC-3 [K10843; EC 5.6.2.4]
ERCC2 (113450292): general transcription and DNA repair factor IIH helicase subunit XPD [K10844; EC 5.6.2.3]
GTF2H5 (113439269): TFIIH basal transcription factor complex TTD-A subunit [K10845]
ERCC5 (113441350): DNA excision repair protein ERCC-5 [K10846]
XPA (113444086): DNA-repair protein complementing XP-A cells [K10847]
ERCC4 (113438713): DNA repair endonuclease XPF [K10848; EC 3.1.-.-]
ERCC1 (113450270): DNA excision repair protein ERCC-1 isoform X1 [K10849]
UVSSA (113449382): UV-stimulated scaffold protein A [K23720]

This pathway is Nucleotide excision repair - Pseudonaja textilis (eastern brown snake).
KEGG pathway ptex03420
Class: Genetic Information Processing > Replication and repair

Nucleotide excision repair (NER) is a mechanism to recognize and repair bulky DNA damage caused by compounds, environmental carcinogens, and exposure to UV-light. In humans hereditary defects in the NER pathway are linked to at least three diseases: xeroderma pigmentosum (XP), Cockayne syndrome (CS), and trichothiodystrophy (TTD). The repair of damaged DNA involves at least 30 polypeptides within two different sub-pathways of NER known as transcription-coupled repair (TCR-NER) and global genome repair (GGR-NER). TCR refers to the expedited repair of lesions located in the actively transcribed strand of genes by RNA polymerase II (RNAP II). In GGR-NER the first step of damage recognition involves XPC-hHR23B complex together with XPE complex (in prokaryotes, uvrAB complex). The following steps of GGR-NER and TCR-NER are similar.
